Organism: Triticum dicoccoides
Source: MapMan bin assignment (PLAZA 5.0)

Genes assigned to this bin (4):
- TRIDC6AG004980
- LOC119368967 (leucoanthocyanidin dioxygenase 2-like)
- LOC119314263 (leucoanthocyanidin dioxygenase 1-like)
- LOC119324987 (leucoanthocyanidin dioxygenase 2-like)

MapMan bin: Secondary metabolism > phenolics > flavonoid biosynthesis > anthocyanidins > anthocyanidin synthase
Identifier: 9.2.2.10.2
Parent bin: Secondary metabolism > phenolics > flavonoid biosynthesis > anthocyanidins
